RNA biosynthesis > RNA polymerase II-dependent transcription > transcription co-activation > MEDIATOR complex > tail module
Brachypodium distachyon, MapMan bin assignment (PLAZA 5.0)

Identifier: 15.3.4.4.3
Parent bin: RNA biosynthesis > RNA polymerase II-dependent transcription > transcription co-activation > MEDIATOR complex
Child terms with annotated genes: RNA biosynthesis > RNA polymerase II-dependent transcription > transcription co-activation > MEDIATOR complex > tail module > component MED2/MED29/MED32 (1); RNA biosynthesis > RNA polymerase II-dependent transcription > transcription co-activation > MEDIATOR complex > tail module > component MED3/MED27 (1); RNA biosynthesis > RNA polymerase II-dependent transcription > transcription co-activation > MEDIATOR complex > tail module > component MED5/MED24/MED33 (2); RNA biosynthesis > RNA polymerase II-dependent transcription > transcription co-activation > MEDIATOR complex > tail module > component MED14 (1); RNA biosynthesis > RNA polymerase II-dependent transcription > transcription co-activation > MEDIATOR complex > tail module > component MED15 (6); RNA biosynthesis > RNA polymerase II-dependent transcription > transcription co-activation > MEDIATOR complex > tail module > component MED16 (1); RNA biosynthesis > RNA polymerase II-dependent transcription > transcription co-activation > MEDIATOR complex > tail module > component MED23 (1)

RNA biosynthesis > RNA polymerase II-dependent transcription > transcription co-activation > MEDIATOR complex > tail module > component MED2/MED29/MED32 (1):
- LOC100842454 (mediator of RNA polymerase II transcription subunit 32)

RNA biosynthesis > RNA polymerase II-dependent transcription > transcription co-activation > MEDIATOR complex > tail module > component MED3/MED27 (1):
LOC100846695

RNA biosynthesis > RNA polymerase II-dependent transcription > transcription co-activation > MEDIATOR complex > tail module > component MED5/MED24/MED33 (2):
- LOC100828721 (mediator of RNA polymerase II transcription subunit 33A)
- LOC100826944 (mediator of RNA polymerase II transcription subunit 33A)

RNA biosynthesis > RNA polymerase II-dependent transcription > transcription co-activation > MEDIATOR complex > tail module > component MED14 (1):
LOC100829137

RNA biosynthesis > RNA polymerase II-dependent transcription > transcription co-activation > MEDIATOR complex > tail module > component MED15 (6):
LOC100840942, LOC100842277, LOC100845558, LOC104584495, LOC104585157, LOC104585488

RNA biosynthesis > RNA polymerase II-dependent transcription > transcription co-activation > MEDIATOR complex > tail module > component MED16 (1):
- LOC100836267 (mediator of RNA polymerase II transcription subunit 16)

RNA biosynthesis > RNA polymerase II-dependent transcription > transcription co-activation > MEDIATOR complex > tail module > component MED23 (1):
- LOC100841446 (mediator of RNA polymerase II transcription subunit 23)
